Organism: Zoysia japonica ssp. nagirizaki
Source: MapMan bin assignment (PLAZA 5.0)

Genes assigned to this bin (1):
- Zjn_sc00127.1.g00690.1.sm.mk

MapMan bin: Protein biosynthesis > ribosome biogenesis > small ribosomal subunit (SSU) > SSU processome > pre-40S ribosomal subunit nuclear assembly > UtpA module > assembly factor (SWA1)
Identifier: 17.1.3.2.1.2.3
Parent bin: Protein biosynthesis > ribosome biogenesis > small ribosomal subunit (SSU) > SSU processome > pre-40S ribosomal subunit nuclear assembly > UtpA module
